# Glycolysis / Gluconeogenesis - Mycoplasma amphoriforme
KEGG pathway mamp00010
Organism: Mycoplasma amphoriforme (Prokaryotes > Bacteria > Mycoplasmatota > Mycoplasma)
Genes are placed on KEGG's reference pathway by orthology. The organism may not use every step.
Class: Metabolism > Carbohydrate metabolism

Glycolysis is the process of converting glucose into pyruvate and generating small amounts of ATP (energy) and NADH (reducing power). It is a central pathway that produces important precursor metabolites: six-carbon compounds of glucose-6P and fructose-6P and three-carbon compounds of glycerone-P, glyceraldehyde-3P, glycerate-3P, phosphoenolpyruvate, and pyruvate. Acetyl-CoA, another important precursor metabolite, is produced by oxidative decarboxylation of pyruvate. When the enzyme genes of this pathway are examined in completely sequenced genomes, the reaction steps of three-carbon compounds from glycerone-P to pyruvate form a conserved core module, which is found in almost all organisms and which sometimes contains operon structures in bacterial genomes. Gluconeogenesis is a synthesis pathway of glucose from noncarbohydrate precursors. It is essentially a reversal of glycolysis with minor variations of alternative paths.

Glycolysis (Embden-Meyerhof pathway), glucose => pyruvate (module M00001, complete in this genome)
1) alpha-D-Glucose => alpha-D-Glucose 6-phosphate. ATP + alpha-D-Glucose <=> ADP + alpha-D-Glucose 6-phosphate (R01786, EC 2.7.1.2). Catalysed by glucokinase: MAMA39_04720.
2) alpha-D-Glucose 6-phosphate <=> D-Fructose 6-phosphate (R13199, EC 5.3.1.9). Catalysed by glucose-6-phosphate isomerase: MAMA39_04340.
3) D-Fructose 6-phosphate => D-Fructose 1,6-bisphosphate. ATP + D-Fructose 6-phosphate <=> ADP + D-Fructose 1,6-bisphosphate (R00756, EC 2.7.1.11). Catalysed by 6-phosphofructokinase 1: MAMA39_04890.
4) D-Fructose 1,6-bisphosphate <=> Glycerone phosphate + D-Glyceraldehyde 3-phosphate (R01068, EC 4.1.2.13). Catalysed by fructose-bisphosphate aldolase, class II: MAMA39_03080.
5) Glycerone phosphate <=> D-Glyceraldehyde 3-phosphate. D-Glyceraldehyde 3-phosphate <=> Glycerone phosphate (R01015, EC 5.3.1.1). Catalysed by triosephosphate isomerase (TIM): MAMA39_03610.
6) D-Glyceraldehyde 3-phosphate <=> 3-Phospho-D-glyceroyl phosphate. D-Glyceraldehyde 3-phosphate + Orthophosphate + NAD+ <=> 3-Phospho-D-glyceroyl phosphate + NADH + H+ (R01061, EC 1.2.1.12). Catalysed by glyceraldehyde 3-phosphate dehydrogenase (phosphorylating): MAMA39_02090.
7) 3-Phospho-D-glyceroyl phosphate <=> 3-Phospho-D-glycerate. ATP + 3-Phospho-D-glycerate <=> ADP + 3-Phospho-D-glyceroyl phosphate (R01512, EC 2.7.2.3). Catalysed by phosphoglycerate kinase: MAMA39_02080.
8) 3-Phospho-D-glycerate <=> 2-Phospho-D-glycerate. 2-Phospho-D-glycerate <=> 3-Phospho-D-glycerate (R01518, EC 5.4.2.12). Catalysed by 2,3-bisphosphoglycerate-independent phosphoglycerate mutase: MAMA39_03620.
9) 2-Phospho-D-glycerate <=> Phosphoenolpyruvate. 2-Phospho-D-glycerate <=> Phosphoenolpyruvate + H2O (R00658, EC 4.2.1.11). Catalysed by enolase 1/2/3: MAMA39_06000.
10) Phosphoenolpyruvate => Pyruvate. ATP + Pyruvate <=> ADP + Phosphoenolpyruvate (R00200, EC 2.7.1.40). Catalysed by pyruvate kinase: MAMA39_04900.

Pyruvate oxidation, pyruvate => acetyl-CoA (module M00307, complete in this genome)
1) Pyruvate + Thiamin diphosphate => 2-(alpha-Hydroxyethyl)thiamine diphosphate. Pyruvate + Thiamin diphosphate <=> 2-(alpha-Hydroxyethyl)thiamine diphosphate + CO2 (R00014, EC 1.2.4.1). Catalysed by pyruvate dehydrogenase E1 component subunit alpha: MAMA39_00760; pyruvate dehydrogenase E1 component subunit beta: MAMA39_00750.
2) 2-(alpha-Hydroxyethyl)thiamine diphosphate + Enzyme N6-(lipoyl)lysine <=> [Dihydrolipoyllysine-residue acetyltransferase] S-acetyldihydrolipoyllysine + Thiamin diphosphate (R03270, EC 1.2.4.1). Catalysed by pyruvate dehydrogenase E1 component subunit alpha: MAMA39_00760; pyruvate dehydrogenase E1 component subunit beta: MAMA39_00750.
3) [Dihydrolipoyllysine-residue acetyltransferase] S-acetyldihydrolipoyllysine <=> Acetyl-CoA + Enzyme N6-(dihydrolipoyl)lysine. Acetyl-CoA + Enzyme N6-(dihydrolipoyl)lysine <=> CoA + [Dihydrolipoyllysine-residue acetyltransferase] S-acetyldihydrolipoyllysine (R02569, EC 2.3.1.12). Catalysed by pyruvate dehydrogenase E2 component (dihydrolipoyllysine-residue acetyltransferase): MAMA39_00730.
  Alternative to steps 1-3: Pyruvate => Acetyl-CoA. Pyruvate + CoA + NAD+ <=> Acetyl-CoA + CO2 + NADH + H+ (R00209, EC 1.2.1.104). Catalysed by pyruvate dehydrogenase E1 component subunit alpha: MAMA39_00760; pyruvate dehydrogenase E1 component subunit beta: MAMA39_00750; dihydrolipoyl dehydrogenase: MAMA39_00720, MAMA39_04310; pyruvate dehydrogenase E2 component (dihydrolipoyllysine-residue acetyltransferase): MAMA39_00730.
4) Enzyme N6-(dihydrolipoyl)lysine <=> Enzyme N6-(lipoyl)lysine. Enzyme N6-(dihydrolipoyl)lysine + NAD+ <=> Enzyme N6-(lipoyl)lysine + NADH + H+ (R07618, EC 1.8.1.4). Catalysed by dihydrolipoyl dehydrogenase: MAMA39_00720, MAMA39_04310.

Further reactions
  beta-D-Glucose => beta-D-Glucose 6-phosphate. ATP + beta-D-Glucose <=> ADP + beta-D-Glucose 6-phosphate (R01600, EC 2.7.1.2). Catalysed by glucokinase: MAMA39_04720.
  alpha-D-Glucose 6-phosphate <=> beta-D-Glucose 6-phosphate (R02739, EC 5.3.1.9). Catalysed by glucose-6-phosphate isomerase: MAMA39_04340.
  alpha-D-Glucose 6-phosphate <=> beta-D-Fructose 6-phosphate (R02740, EC 5.3.1.9). Catalysed by glucose-6-phosphate isomerase: MAMA39_04340.
  D-Glyceraldehyde 3-phosphate => 3-Phospho-D-glycerate. D-Glyceraldehyde 3-phosphate + NADP+ + H2O <=> 3-Phospho-D-glycerate + NADPH + H+ (R01058, EC 1.2.1.9). Catalysed by glyceraldehyde-3-phosphate dehydrogenase (NADP+): MAMA39_05120.
  (S)-Lactate <=> Pyruvate. (S)-Lactate + NAD+ <=> Pyruvate + NADH + H+ (R00703, EC 1.1.1.27). Catalysed by L-lactate dehydrogenase: MAMA39_00470.
  D-Glucose 1-phosphate <=> alpha-D-Glucose 6-phosphate (R00959, EC 5.4.2.2). Catalysed by phosphoglucomutase: MAMA39_03990.
  D-Glucose => alpha-D-Glucose 6-phosphate. Protein N(pi)-phospho-L-histidine + D-Glucose <=> Protein histidine + alpha-D-Glucose 6-phosphate (R02738, EC 2.7.1.199). Catalysed by glucose PTS system EIICBA or EIICB component: MAMA39_06160.

Compounds on the reference map, across all species
Pyruvate; Acetyl-CoA; D-Glucose; Acetate; Oxaloacetate; Thiamin diphosphate; Phosphoenolpyruvate; Acetaldehyde; D-Fructose 6-phosphate; D-Glucose 1-phosphate; Glycerone phosphate; D-Glyceraldehyde 3-phosphate; (S)-Lactate; 3-Phospho-D-glycerate; beta-D-Glucose; 3-Phospho-D-glyceroyl phosphate; alpha-D-Glucose; D-Fructose 1,6-bisphosphate; Ethanol; 2-Phospho-D-glycerate; alpha-D-Glucose 6-phosphate; 2,3-Bisphospho-D-glycerate; beta-D-Glucose 6-phosphate; Salicin; 2-(alpha-Hydroxyethyl)thiamine diphosphate; Arbutin; Arbutin 6-phosphate; Salicin 6-phosphate; Enzyme N6-(lipoyl)lysine; Enzyme N6-(dihydrolipoyl)lysine; [Dihydrolipoyllysine-residue acetyltransferase] S-acetyldihydrolipoyllysine

Modules complete in this genome
  Glycolysis, core module involving three-carbon compounds (M00002)
  Glycolysis (Embden-Meyerhof pathway), glucose => pyruvate (M00001)
  Pyruvate oxidation, pyruvate => acetyl-CoA (M00307)

Related pathways
  Citrate cycle (TCA cycle); Pentose phosphate pathway; Starch and sucrose metabolism; Pyruvate metabolism; Propanoate metabolism
